A KEGG organism pathway
Organism: Synechococcus sp. CB0101 (Prokaryotes > Bacteria > Cyanobacteriota > Synechococcus)
The steps and any description are KEGG's general ones. This genome's genes are matched to them by orthology.

Reaction sequence 1 (genes listed for only part of it)
(1) Glycine => L-Serine. 5,10-Methylenetetrahydrofolate + Glycine + H2O <=> Tetrahydrofolate + L-Serine (R00945, EC 2.1.2.1). Catalysed by glycine hydroxymethyltransferase: CB0101_09745.
(2) L-Serine => Hydroxypyruvate. L-Serine + Glyoxylate <=> Hydroxypyruvate + Glycine (R00588, EC 2.6.1.45). Catalysed by alanine-glyoxylate transaminase / serine-glyoxylate transaminase / serine-pyruvate transaminase: CB0101_03345.
(3) Hydroxypyruvate => D-Glycerate. D-Glycerate + NAD+ <=> Hydroxypyruvate + NADH + H+ (R01388, EC 1.1.1.29). Catalysed by glycerate dehydrogenase: CB0101_00480.
(4) D-Glycerate => 2-Phospho-D-glycerate. Reaction R08572. No gene is listed for this step.
(5) 2-Phospho-D-glycerate <=> Phosphoenolpyruvate. 2-Phospho-D-glycerate <=> Phosphoenolpyruvate + H2O (R00658, EC 4.2.1.11). Catalysed by enolase 1/2/3: CB0101_07340.
(6) Phosphoenolpyruvate => Oxaloacetate. Orthophosphate + Oxaloacetate <=> H2O + Phosphoenolpyruvate + CO2 (R00345, EC 4.1.1.31). Catalysed by phosphoenolpyruvate carboxylase: CB0101_10540.
(7) Oxaloacetate => (S)-Malate. Reaction R00342. No gene is listed for this step.
(8) (S)-Malate => L-Malyl-CoA. Reaction R01256. No gene is listed for this step.
(9) L-Malyl-CoA => Glyoxylate. Reaction R00473. No gene is listed for this step.
(10) Glyoxylate => Glycine. Reaction R00588 (CB0101_03345), as in step 2 of reaction sequence 1.

Further reactions
Acetate <=> Acetyl phosphate. ATP + Acetate <=> ADP + Acetyl phosphate (R00315, EC 2.7.2.1). Catalysed by acetate kinase: CB0101_09280.
Acetate <=> Acetyl-CoA. ATP + Acetate + CoA <=> AMP + Diphosphate + Acetyl-CoA (R00235, EC 6.2.1.1). Catalysed by acetyl-CoA synthetase: acs (CB0101_03620).
5-Amino-6-(1-D-ribitylamino)uracil => 5-Amino-5-(4-hydroxybenzyl)-6-(D-ribitylimino)-5,6-dihydrouracil. 5-Amino-6-(1-D-ribitylamino)uracil + L-Tyrosine + S-Adenosyl-L-methionine <=> 5-Amino-5-(4-hydroxybenzyl)-6-(D-ribitylimino)-5,6-dihydrouracil + Iminoglycine + L-Methionine + 5'-Deoxyadenosine (R12161, EC 2.5.1.147). Catalysed by 5-amino-6-(D-ribitylamino)uracil---L-tyrosine 4-hydroxyphenyl transferase: CB0101_02280.
5-Amino-5-(4-hydroxybenzyl)-6-(D-ribitylimino)-5,6-dihydrouracil => 7,8-Didemethyl-8-hydroxy-5-deazariboflavin. 5-Amino-5-(4-hydroxybenzyl)-6-(D-ribitylimino)-5,6-dihydrouracil + S-Adenosyl-L-methionine <=> 7,8-Didemethyl-8-hydroxy-5-deazariboflavin + Ammonia + L-Methionine + 5'-Deoxyadenosine (R12162, EC 4.3.1.32). Catalysed by 7,8-didemethyl-8-hydroxy-5-deazariboflavin synthase: cofG (CB0101_10105).
(2R)-O-Phospho-3-sulfolactate => (2R)-3-Sulfolactate. (2R)-O-Phospho-3-sulfolactate + H2O <=> (2R)-3-Sulfolactate + Orthophosphate (R05789, EC 3.1.3.71). Catalysed by 2-phosphosulfolactate phosphatase: CB0101_03650.
Glycerone phosphate <=> D-Fructose 1,6-bisphosphate. D-Fructose 1,6-bisphosphate <=> Glycerone phosphate + D-Glyceraldehyde 3-phosphate (R01068, EC 4.1.2.13). Catalysed by fructose-bisphosphate aldolase, class I: CB0101_02185; fructose-bisphosphate aldolase, class II: fba (CB0101_01765).
D-Fructose 1,6-bisphosphate => D-Fructose 6-phosphate. D-Fructose 1,6-bisphosphate + H2O <=> D-Fructose 6-phosphate + Orthophosphate (R00762, EC 3.1.3.11). Catalysed by fructose-1,6-bisphosphatase II / sedoheptulose-1,7-bisphosphatase: glpX (CB0101_03170).
3-Phospho-D-glycerate => 3-Phosphonooxypyruvate. 3-Phospho-D-glycerate + NAD+ <=> 3-Phosphonooxypyruvate + NADH + H+ (R01513, EC 1.1.1.95). Catalysed by D-3-phosphoglycerate dehydrogenase / 2-oxoglutarate reductase: CB0101_06605.
L-Serine => 5,10-Methylenetetrahydromethanopterin. L-Serine + 5,6,7,8-Tetrahydromethanopterin <=> 5,10-Methylenetetrahydromethanopterin + Glycine + H2O (R09099, EC 2.1.2.1). Catalysed by glycine hydroxymethyltransferase: CB0101_09745.
2-Phospho-D-glycerate <=> 3-Phospho-D-glycerate (R01518, EC 5.4.2.12). Catalysed by 2,3-bisphosphoglycerate-independent phosphoglycerate mutase: CB0101_06685.
Pyruvate => Phosphoenolpyruvate. ATP + Pyruvate + H2O <=> AMP + Phosphoenolpyruvate + Orthophosphate (R00199, EC 2.7.9.2). Catalysed by pyruvate, water dikinase: ppsA (CB0101_04245).

Compounds on the reference map, across all species
CO2; Pyruvate; Acetyl-CoA; Acetate; Oxaloacetate; Glycine; Glyoxylate; Formate; L-Serine; Formaldehyde; Phosphoenolpyruvate; L-Tyrosine; D-Fructose 6-phosphate; Tetrahydrofolate; Glycerone phosphate; D-Glyceraldehyde 3-phosphate; Methanol; 5,10-Methylenetetrahydrofolate; (S)-Malate; Hydroxypyruvate; Glycerone; 3-Phospho-D-glycerate; D-Ribulose 5-phosphate; Methylamine; Acetyl phosphate; D-Xylulose 5-phosphate; CO; D-Glycerate; 2-Oxoadipate; D-Fructose 1,6-bisphosphate; Tyramine; Dimethylamine; Trimethylamine; Sulfoacetaldehyde; 2-Phospho-D-glycerate; Methanofuran; Coenzyme F420; Formylmethanofuran; O-Phospho-L-serine; S-Formylglutathione; N-Methyl-L-glutamate; Reduced coenzyme F420; Trimethylamine N-oxide; 5,6,7,8-Tetrahydromethanopterin; 5-Formyl-5,6,7,8-tetrahydromethanopterin; Methane; 3-Phosphonooxypyruvate; Coenzyme M; 2-(Methylthio)ethanesulfonate; 5,10-Methenyltetrahydromethanopterin; L-Malyl-CoA; 5,10-Methylenetetrahydromethanopterin; 5-Methyl-5,6,7,8-tetrahydromethanopterin; Coenzyme B; 5-Amino-6-(1-D-ribitylamino)uracil; Coenzyme M 7-mercaptoheptanoylthreonine-phosphate heterodisulfide; 3-Sulfopyruvate; D-arabino-Hex-3-ulose 6-phosphate; (2R)-O-Phospho-3-sulfolactate; (2R)-3-Sulfolactate; S-(Hydroxymethyl)glutathione; (R)-(Homo)2-citrate; 2-Oxopimelate; 2-Oxosuberate; 7-Oxoheptanoic acid; 7-Mercaptoheptanoic acid; 7-Mercaptoheptanoylthreonine; (-)-threo-Iso(homo)2-citrate; (R)-(Homo)3-citrate; (-)-threo-Iso(homo)3-citrate; 5-Methyl-H4SPT; Tetrahydrosarcinapterin; Coenzyme F420-3; Coenzyme F420-1; Coenzyme F420-0; 7,8-Didemethyl-8-hydroxy-5-deazariboflavin; (2S)-Lactyl-2-diphospho-5'-guanosine; (2S)-2-Phospholactate; cis-(Homo)2-aconitate; cis-(Homo)3-aconitate; gamma-Glutamyltyramine; (5-Formylfuran-3-yl)methyl phosphate; [5-(Aminomethyl)furan-3-yl]methyl phosphate; [5-(Aminomethyl)furan-3-yl]methyl diphosphate; (4-{4-[2-(gamma-L-Glutamylamino)ethyl]phenoxymethyl}furan-2-yl)methanamine; 5-Amino-5-(4-hydroxybenzyl)-6-(D-ribitylimino)-5,6-dihydrouracil; Dehydro coenzyme F420-0; Enolpyruvoyl-2-diphospho-5'-guanosine

This pathway is Methane metabolism - Synechococcus sp. CB0101.
KEGG pathway sync00680
Class: Metabolism > Energy metabolism

Methane is metabolized principally by methanotrophs and methanogens in the global carbon cycle. Methanotrophs consume methane as the only source of carbon, while methanogens produce methane as a metabolic byproduct. Methylotrophs, which are microorganisms that can obtain energy for growth by oxidizing one-carbon compounds, such as methanol and methane, are situated between methanotrophs and methanogens. Methanogens can obtain energy for growth by converting a limited number of substrates to methane under anaerobic conditions. Three types of methanogenic pathways are known: CO2 to methane, methanol to methane, and acetate to methane. Methanogens use 2-mercaptoethanesulfonate (CoM; coenzyme M) as the terminal methyl carrier in methanogenesis and have four enzymes for CoM biosynthesis. Coenzyme B-Coenzyme M heterodisulfide reductase (Hdr), requiring for the final reaction steps of methanogenic pathway, is divided into two types: cytoplasmic HdrABC in most methanogens and membrane-bound HdrED in Methanosarcina species. In methanotrophs and methyltrophs methane is oxidized to form formaldehyde, which is at the diverging point for further oxidation to CO2 for energy source and assimilation for biosynthesis. There are three pathways that convert formaldehyde to C2 or C3 compounds: serine pathway, ribulose monophosphate pathway, and xylulose monophosphate pathway. The first two pathways are found in prokaryotes and the third is found in yeast. As a special case of methylotrophs, various amines can be used as carbon sources in trimethylamine metabolism.

Related pathways
Glycolysis / Gluconeogenesis; Pentose phosphate pathway; Glycine, serine and threonine metabolism; Lysine biosynthesis; Glyoxylate and dicarboxylate metabolism; Other carbon fixation pathways; Riboflavin metabolism; Folate biosynthesis; Nitrogen metabolism; Sulfur metabolism
